A KEGG organism pathway
Organism: Latimeria chalumnae (coelacanth) (Eukaryotes > Animals > Fishes > Coelacanthiformes)
The steps and any description are KEGG's general ones. This genome's genes are matched to them by orthology.

Interactions and regulation (reference wiring, genes placed by orthology)
  L-Leucine inhibits SESN2.
  SESN2 inhibits MIOS group (MIOS, SEH1L, WDR24, WDR59, SEC13).
  MIOS group inhibits DEPDC5/NPRL2/NPRL3.
  DEPDC5/NPRL2/NPRL3 inhibits RRAGA.
  RRAGA binds RRAGCA/RRAGD.
  L-Arginine inhibits CASTOR1.
  CASTOR1 inhibits MIOS group.
  SLC7A5 binds SLC3A2/102352322 [SLC3A2].
  AMP activates PRKAA1/PRKAA2.
  PRKAA1/PRKAA2 activates the complex of TSC1/TSC2 + TBC1D7 by phosphorylation.
  PRKAA1/PRKAA2 inhibits MTOR by phosphorylation.
  The complex of TSC1/TSC2 + TBC1D7 inhibits RHEB/RHEBL1.
  RHEB/RHEBL1 activates MTOR.
  MTOR binds MLST8, TELO2, RPTOR and TTI1.
  MTOR activates CLIP1A, GRB10B, LPIN2/LPIN1A/102366268 [LPIN] and RPS6KB1B/102361574 [RPS6KB] by phosphorylation.
  MTOR inhibits ULK1B/ULK2 and EIF4EBP1 by phosphorylation.
  TELO2 binds TTI1.
  EIF4EBP1 inhibits EIF4E1B group (EIF4E1B, EIF4E2, EIF4EB, EIF4E1C).
  RPS6KB1B/102361574 [RPS6KB] activates EIF4BA and RPS6 by phosphorylation.
  The complex of STK11 + STRADA/STRADB + CAB39L/CAB39 activates PRKAA1/PRKAA2 by phosphorylation.
  SLC38A9 activates LAMTOR1 group (LAMTOR1, LAMTOR2, LAMTOR3, LAMTOR4, LAMTOR5).
  LAMTOR1 group activates the complex of RRAGA + RRAGCA/RRAGD.
  The complex of RRAGA + RRAGCA/RRAGD activates MTOR.
  ATP6V1AB group (ATP6V1AB, ATP6V1B2, ATP6V1B1, ATP6V1C1A, ATP6V1C2, ATP6V1D, ATP6V1E1, ATP6V1F, ATP6V1G1, ATP6V1G2, ATP6V1G3, ATP6V1H, 102351436 [ATPeV1A]) activates LAMTOR1 group.
  FNIP1/FNIP2 binds FLCN.
  The complex of FLCN + FNIP1/FNIP2 activates the complex of RRAGA + RRAGCA/RRAGD.
  SKP2 inhibits RRAGA by ubiquitination.
  RNF152 inhibits RRAGA by ubiquitination.
  WNT1 group (WNT1, WNT2, WNT2BB, WNT3, WNT3A, WNT4, WNT5B, WNT5A, WNT6, WNT8B, WNT8A, WNT9B, WNT9A, WNT10A, WNT10B, WNT11F2, WNT11, WNT16, 102366334 [WNT4], 102350297 [WNT6], 102359317 [WNT7]) activates the complex of FZD1 group (FZD1, FZD7, FZD2, FZD3, FZD4, FZD8A, FZD5, FZD6, FZD9, FZD10) + LRP5/LRP6.
  The complex of FZD1 group + LRP5/LRP6 activates DVL2/DVL1/DVL3.
  DVL2/DVL1/DVL3 inhibits GSK3BA.
  GSK3BA activates the complex of TSC1/TSC2 + TBC1D7 by phosphorylation.
  TNF activates TNFRSF1A.
  TNFRSF1A activates IKBKB.
  IKBKB inhibits the complex of TSC1/TSC2 + TBC1D7 by phosphorylation.
  FZD1 group binds LRP5/LRP6.
  DDIT4 activates the complex of TSC1/TSC2 + TBC1D7.
  DEPTOR/102354048 [DEPTOR] inhibits MTOR.
  PTENB inhibits Phosphatidylinositol-3,4,5-trisphosphate by phosphorylation.
  Phosphatidylinositol-3,4,5-trisphosphate activates PDPK1.
  PDPK1 activates AKT3A/AKT2/AKT1 by phosphorylation.
  AKT3A/AKT2/AKT1 activates CHUK.
  AKT3A/AKT2/AKT1 inhibits AKT1S1 and the complex of TSC1/TSC2 + TBC1D7 by phosphorylation.
  AKT1S1 inhibits RPTOR and MTOR.
  CHUK activates MTOR by phosphorylation.
  MTOR binds RICTOR.
  MTOR activates RHOCB/RHOA/102348524 [RHOA], PRKCA/PRKCB/PRKCG and SI:CH211-195B13.1/SGK1 by phosphorylation.
  RICTOR binds MAPKAP1 and PRR5L/PRR5.
  IGF1/INS/102365620 [IGF1] activates IGF1RA.
  IGF1RA activates GRB2 and IRS1/102367331 [IRS1].
  GRB2 activates SOS1/SOS2.
  SOS1/SOS2 activates HRAS group (HRAS, KRAS, NRAS, 102357700 [KRAS]).
  HRAS group activates BRAF/RAF1B.
  BRAF/RAF1B activates MAP2K1/MAP2K2A by phosphorylation.
  MAP2K1/MAP2K2A activates MAPK1/102354262 [ERK] by phosphorylation.
  MAPK1/102354262 [ERK] activates RPS6KA3 group (RPS6KA3, RPS6KA1, RPS6KA2, RPS6KAL) by phosphorylation.
  MAPK1/102354262 [ERK] inhibits the complex of TSC1/TSC2 + TBC1D7 by phosphorylation.
  RPS6KA3 group inhibits the complex of TSC1/TSC2 + TBC1D7 by phosphorylation.
  IRS1/102367331 [IRS1] activates PIK3CA group (PIK3CA, PIK3CD, PIK3CB, PIK3R3B, PIK3R1, 102351332 [PIK3CA_B_D]) by phosphorylation.
  PIK3CA group activates Phosphatidylinositol-3,4,5-trisphosphate.
  PIK3CA group activates MTOR by phosphorylation.
  GRB10B inhibits IGF1RA.
  RPS6KB1B/102361574 [RPS6KB] inhibits IRS1/102367331 [IRS1] by phosphorylation.

Genes
  WNT2 (102345664): wingless-type MMTV integration site family, member 2 [K00182]
  WNT2BB (102352078): wingless-type MMTV integration site family, member 2 [K00182]
  WNT3 (102355315): wingless-type MMTV integration site family, member 3 [K00312]
  WNT3A (102360724): wingless-type MMTV integration site family, member 3 [K00312]
  WNT4 (102358331): wingless-type MMTV integration site family, member 4 [K00408]
  102366334: wingless-type MMTV integration site family, member 4 [K00408]
  WNT5B (102352271): wingless-type MMTV integration site family, member 5 [K00444]
  WNT5A (102366294): wingless-type MMTV integration site family, member 5 [K00444]
  102350297: wingless-type MMTV integration site family, member 6 [K00445]
  WNT6 (102352652): wingless-type MMTV integration site family, member 6 [K00445]
  102359317: protein Wnt-7b-like [K00572]
  WNT8B (102347690): wingless-type MMTV integration site family, member 8 [K00714]
  WNT8A (102353855): wingless-type MMTV integration site family, member 8 [K00714]
  PIK3CA (102350948): phosphatidylinositol-4,5-bisphosphate 3-kinase catalytic subunit alpha [K00922; EC 2.7.1.153]
  102351332: phosphatidylinositol 4,5-bisphosphate 3-kinase catalytic subunit alpha isoform-like [K00922; EC 2.7.1.153]
  PIK3CD (102351622): phosphatidylinositol-4,5-bisphosphate 3-kinase catalytic subunit delta [K00922; EC 2.7.1.153]
  PIK3CB (102359335): phosphatidylinositol-4,5-bisphosphate 3-kinase catalytic subunit beta [K00922; EC 2.7.1.153]
  WNT9B (102355045): wingless-type MMTV integration site family, member 9 [K01064]
  WNT9A (102360464): wingless-type MMTV integration site family, member 9 [K01064]
  PTENB (102348548): phosphatase and tensin homolog [K01110; EC 3.1.3.16, 3.1.3.48, 3.1.3.67]
  WNT10A (102352380): wingless-type MMTV integration site family, member 10 [K01357]
  WNT10B (102354275): wingless-type MMTV integration site family, member 10 [K01357]
  WNT11F2 (102358867): wingless-type MMTV integration site family, member 11 [K01384]
  WNT11 (102362969): wingless-type MMTV integration site family, member 11 [K01384]
  WNT16 (102346469): wingless-type MMTV integration site family, member 16 [K01558]
  ATP6V1H (102365235): V-type H+-transporting ATPase subunit H [K02144]
  ATP6V1AB (102350094): V-type H+-transporting ATPase subunit A [K02145; EC 7.1.2.2]
  102351436: V-type H+-transporting ATPase subunit A [K02145; EC 7.1.2.2]
  ATP6V1B2 (102356745): ATPase H+ transporting V1 subunit B2 [K02147]
  ATP6V1B1 (102366641): ATPase H+ transporting V1 subunit B1 [K02147]
  ATP6V1C1A (102346082): V-type H+-transporting ATPase subunit C [K02148]
  ATP6V1C2 (102367654): V-type H+-transporting ATPase subunit C [K02148]
  ATP6V1D (102345290): V-type H+-transporting ATPase subunit D [K02149]
  ATP6V1E1 (102358474): V-type H+-transporting ATPase subunit E [K02150]
  ATP6V1F (102350675): V-type H+-transporting ATPase subunit F [K02151]
  ATP6V1G1 (102356521): V-type H+-transporting ATPase subunit G [K02152]
  ATP6V1G2 (102360730): V-type H+-transporting ATPase subunit G [K02152]
  ATP6V1G3 (102361586): V-type H+-transporting ATPase subunit G [K02152]
  FZD2 (102360207): frizzled 2 [K02235]
  FZD3 (102361717): frizzled 3 [K02329]
  DVL2 (102356490): segment polarity protein dishevelled [K02353]
  DVL1 (102358902): segment polarity protein dishevelled [K02353]
  DVL3 (102364030): segment polarity protein dishevelled [K02353]
  FZD4 (102360062): frizzled 4 [K02354]
  FZD8A (102354857): frizzled 5/8 [K02375]
  FZD5 (102363206): frizzled 5/8 [K02375]
  FZD6 (102348155): frizzled 6 [K02376]
  FZD1 (102349574): frizzled 1/7 [K02432]
  FZD7 (102352397): frizzled 1/7 [K02432]
  PIK3R3B (102348007): phosphatidylinositol 3-kinase regulatory subunit gamma [K02649]
  PIK3R1 (102353218): phosphoinositide-3-kinase regulatory subunit 1 [K02649]
  PRKCA (102361415): protein kinase C alpha [K02677; EC 2.7.11.13]
  HRAS (102355427): HRas proto-oncogene, GTPase [K02833]
  FZD9 (102349865): frizzled 9/10 [K02842]
  FZD10 (102352447): frizzled 9/10 [K02842]
  RPS6 (102347556): ribosomal protein S6 [K02991]
  LRP5 (102358016): LDL receptor related protein 5 [K03068]
  LRP6 (102366230): LDL receptor related protein 6 [K03068]
  GSK3BA (102350787): glycogen synthase kinase 3 beta [K03083; EC 2.7.11.26]
  SOS1 (102347108): SOS Ras/Rac guanine nucleotide exchange factor 1 [K03099]
  SOS2 (102348404): SOS Ras/Rho guanine nucleotide exchange factor 2 [K03099]
  TNF (102357196): tumor necrosis factor [K03156]
  TNFRSF1A (102356355): tumor necrosis factor receptor superfamily member 1A [K03158]
  WNT1 (102350033): wingless-type MMTV integration site family, member 1 [K03209]
  EIF4BA (102345257): eukaryotic translation initiation factor 4B [K03258]
  EIF4E1B (102348222): eukaryotic translation initiation factor 4E family member 1B [K03259]
  EIF4E2 (102352676): eukaryotic translation initiation factor 4E family member 2 [K03259]
  EIF4EB (102356706): eukaryotic translation initiation factor 4E [K03259]
  EIF4E1C (102367013): eukaryotic translation initiation factor 4E-like [K03259]
  SKP2 (102356499): S-phase kinase associated protein 2 [K03875]
  GRB2 (102353904): growth factor receptor bound protein 2 [K04364]
  BRAF (102365161): B-Raf proto-oncogene, serine/threonine kinase [K04365; EC 2.7.11.1]
  RAF1B (102357545): Raf-1 proto-oncogene, serine/threonine kinase [K04366; EC 2.7.11.1]
  MAP2K1 (102358560): mitogen-activated protein kinase kinase 1 [K04368; EC 2.7.12.2]
  MAP2K2A (102350370): mitogen-activated protein kinase kinase 2 [K04369; EC 2.7.12.2]
  LAMTOR3 (102354656): late endosomal/lysosomal adaptor, MAPK and MTOR activator 3 [K04370]
  102354262: mitogen-activated protein kinase 3 [K04371; EC 2.7.11.24]
  MAPK1 (102355992): mitogen-activated protein kinase 1 [K04371; EC 2.7.11.24]
  RPS6KA3 (102359472): ribosomal protein S6 kinase alpha-3 [K04373; EC 2.7.11.1]
  RPS6KA1 (102362733): ribosomal protein S6 kinase A1 [K04373; EC 2.7.11.1]
  RPS6KA2 (102365238): ribosomal protein S6 kinase alpha-2 [K04373; EC 2.7.11.1]
  RPS6KAL (102365858): ribosomal protein S6 kinase alpha-6 [K04373; EC 2.7.11.1]
  AKT3A (102346546): AKT serine/threonine kinase 3 [K04456; EC 2.7.11.1]
  AKT2 (102359272): AKT serine/threonine kinase 2 [K04456; EC 2.7.11.1]
  AKT1 (102359797): AKT serine/threonine kinase 1 [K04456; EC 2.7.11.1]
  CHUK (102361819): conserved helix-loop-helix ubiquitous kinase [K04467; EC 2.7.11.10]
  102348524: rho-related GTP-binding protein RhoC [K04513]
  RHOCB (102351192): ras homolog family member C [K04513]
  RHOA (102363105): ras homolog family member A [K04513]
  INS (102348278): insulin [K04526]
  RPS6KB1B (102353676): ribosomal protein S6 kinase B1 [K04688; EC 2.7.11.1]
  102361574: ribosomal protein S6 kinase beta-1-like [K04688; EC 2.7.11.1]
  IGF1RA (102367342): insulin like growth factor 1 receptor [K05087; EC 2.7.10.1]
  IGF1 (102361051): insulin like growth factor 1 [K05459]
  102365620: insulin-like growth factor I [K05459]
  PDPK1 (102346160): 3-phosphoinositide dependent protein kinase 1 [K06276; EC 2.7.11.1]
  102352322: neutral and basic amino acid transport protein rBAT-like [K06519]
  SLC3A2 (102363720): solute carrier family 3 member 2 [K06519]
  PRKAA1 (102349521): protein kinase AMP-activated catalytic subunit alpha 1 [K07198; EC 2.7.11.31]
  PRKAA2 (102365637): protein kinase AMP-activated catalytic subunit alpha 2 [K07198; EC 2.7.11.31]
  MTOR (102360124): mechanistic target of rapamycin [K07203; EC 2.7.11.1]
  RPTOR (102347131): regulatory associated protein of MTOR complex 1 [K07204]
  EIF4EBP1 (102357265): eukaryotic translation initiation factor 4E binding protein 1 [K07205]
  TSC1 (102358393): tuberous sclerosis 1 [K07206]
  TSC2 (102365821): tuberous sclerosis 2 [K07207]
  RHEB (102345677): Ras homolog enriched in brain [K07208]
  RHEBL1 (102353752): Ras homolog enriched in brain like 1 [K07208]
  IKBKB (102358966): inhibitor of nuclear factor kappa B kinase subunit beta [K07209; EC 2.7.11.10]
  STK11 (102364462): serine/threonine kinase 11 [K07298; EC 2.7.11.1]
  KRAS (102352473): KRAS proto-oncogene, GTPase [K07827]
  102357700: GTPase HRas-like [K07827]
  NRAS (102361045): neuroblastoma RAS viral oncogene homolog [K07828]
  MLST8 (102367494): MTOR associated protein, LST8 homolog [K08266]
  RICTOR (102355674): RPTOR independent companion of MTOR complex 2 [K08267]
  ULK2 (102355618): unc-51 like autophagy activating kinase 2 [K08269; EC 2.7.11.1]
  DDIT4 (102346787): DNA damage inducible transcript 4 [K08270]
  STRADA (102355923): STE20-related kinase adaptor alpha [K08271]
  CAB39L (102362942): calcium binding protein 39 [K08272]
  CAB39 (102363733): calcium binding protein 39 [K08272]
  FLCN (102363066): folliculin [K09594]
  CLIP1A (102361133): CAP-Gly domain containing linker protein 1 [K10421]
  TELO2 (102355339): telomere maintenance 2 [K11137]
  SI:CH211-195B13.1 (102356269): serine/threonine-protein kinase Sgk1-like [K13302; EC 2.7.11.1]
  SGK1 (102364173): serine/threonine-protein kinase Sgk1-like [K13302; EC 2.7.11.1]
  SLC7A5 (102362722): solute carrier family 7 (L-type amino acid transporter), member 5 [K13780]
  SEC13 (102354240): SEC13 homolog, nuclear pore and COPII coat complex component [K14004]
  SEH1L (102365141): SEH1 like nucleoporin [K14299]
  SLC38A9 (102360921): solute carrier family 38 (sodium-coupled neutral amino acid transporter), member 9 [K14995]
  RNF152 (102367085): ring finger protein 152 [K15705; EC 2.3.2.27]
  LPIN2 (102346820): lipin 2 [K15728; EC 3.1.3.4]
  LPIN1A (102356844): lipin 1 [K15728; EC 3.1.3.4]
  102366268: phosphatidate phosphatase LPIN2-like [K15728; EC 3.1.3.4]
  IRS1 (102366510): insulin receptor substrate 1 [K16172]
  102367331: insulin receptor substrate 1-B-like [K16172]
  AKT1S1 (102354837): AKT1 substrate 1 [K16184]
  RRAGA (102349898): ras-related GTP-binding protein A [K16185]
  RRAGCA (102354560): Ras related GTP binding C [K16186]
  RRAGD (102356056): Ras related GTP binding D [K16186]
  LAMTOR5 (102361852): ragulator complex protein LAMTOR5 [K16344]
  STRADB (102351317): STE20-related kinase adaptor beta [K17532]
  PRKCB (102364971): protein kinase C beta [K19662; EC 2.7.11.13]
  PRKCG (102352260): protein kinase C gamma [K19663; EC 2.7.11.13]
  GRB10B (102352775): growth factor receptor bound protein 10 [K20064]
  SESN2 (102348720): sestrin-2 [K20394]
  TBC1D7 (102346625): TBC1 domain family member 7 [K20396]
  LAMTOR1 (102361193): ragulator complex protein LAMTOR1 [K20397]
  LAMTOR2 (102356033): ragulator complex protein LAMTOR2 [K20398]
  LAMTOR4 (102345371): ragulator complex protein LAMTOR4 [K20399]
  FNIP1 (102356258): folliculin-interacting protein 1 [K20400]
  FNIP2 (102350896): folliculin-interacting protein 2 [K20401]
  102354048: DEP domain-containing mTOR-interacting protein [K20402]
  DEPTOR (102364537): DEP domain containing MTOR interacting protein [K20402]
  TTI1 (102366040): TELO2 interacting protein 1 [K20403]
  DEPDC5 (102348956): DEP domain containing 5 [K20404]
  NPRL2 (102360734): NPR2-like, GATOR1 complex subunit [K20405]
  NPRL3 (102356808): NPR3 like, GATOR1 complex subunit [K20406]
  MIOS (102345947): meiosis regulator for oocyte development [K20407]
  WDR24 (102350449): WD repeat domain 24 [K20408]
  WDR59 (102359510): WD repeat domain 59 [K20409]
  MAPKAP1 (102359101): mitogen-activated protein kinase associated protein 1 [K20410]
  PRR5L (102353678): proline rich 5 like [K20411]
  PRR5 (102359403): proline rich 5 [K20411]
  ULK1B (102351366): unc-51 like autophagy activating kinase 1 [K21357; EC 2.7.11.1]
  CASTOR1 (102354270): cytosolic arginine sensor for mTORC1 subunit 1 [K23080]

The pathway described above: mTOR signaling pathway - Latimeria chalumnae (coelacanth)
KEGG pathway lcm04150
Class: Environmental Information Processing > Signal transduction
